EMBL GEMs Gluconobacter morbifer G707: Cysteine Metabolism
Organism: Gluconobacter morbifer G707
11 reactions and 17 genes.
The model file names no subsystems; reactions are grouped by the subsystem or pathway that their identifiers have in BiGG, VMH, KEGG or MetaCyc, so a group may be only a fragment of its pathway.

1. Alanyl aminopeptidase (cys-gly), EC 3.4.13.18
   Cys-Gly + H2O → L-Cysteine + Glycine  (cytosol)
   Genes: WP_008851676.1 or WP_008852327.1 or WP_040507398.1

2. Cysteine Desulfhydrase, EC 4.4.1.8
   L-Cysteine + H2O → Hydrogen sulfide + Ammonium + Pyruvate  (cytosol)
   Genes: WP_008851473.1

3. Cysteine synthase, EC 2.5.1.65
   O-Acetyl-L-serine + Hydrogen sulfide → Acetate + L-Cysteine + H+  (cytosol)
   Genes: WP_008850212.1 or WP_008850452.1

4. Cysteine desulfurase
   L-Cysteine → L-Alanine + Sulfur  (cytosol)
   Genes: WP_008851676.1

5. Sulfate adenyltransferase, EC 2.7.7.4
   ATP + GTP + H2O + Sulfate → Adenosine 5'-phosphosulfate + GDP + Phosphate + Diphosphate  (cytosol)
   Genes: WP_008852409.1 or (WP_008850638.1 and WP_040508835.1)

6. Adenylyl-sulfate kinase, EC 2.7.1.25
   Adenosine 5'-phosphosulfate + ATP → ADP + H+ + 3'-Phosphoadenylyl sulfate  (cytosol)

7. Phosphoadenylyl-sulfate reductase (thioredoxin), EC 1.8.4.8
   3'-Phosphoadenylyl sulfate + Reduced thioredoxin → 2 H+ + Adenosine 3',5'-bisphosphate + Sulfite + Oxidized thioredoxin  (cytosol)
   Genes: WP_008850247.1 or WP_040508746.1 or WP_040508779.1

8. 3',5'-bisphosphate nucleotidase, EC 3.1.3.7
   H2O + Adenosine 3',5'-bisphosphate → AMP + Phosphate  (cytosol)
   Genes: WP_008852328.1

9. Phosphoadenylyl-sulfate reductase (glutaredoxin), EC 1.8.4.8
   Glutaredoxin (reduced) + 3'-Phosphoadenylyl sulfate → Glutaredoxin (oxidized) + 2 H+ + Adenosine 3',5'-bisphosphate + Sulfite  (cytosol)
   Genes: WP_008851254.1 or WP_008851444.1

10. Serine O-acetyltransferase, EC 2.3.1.30
   Acetyl-CoA + L-Serine ⇌ O-Acetyl-L-serine + CoA  (cytosol)
   Genes: WP_008851773.1

11. O-acetyl-L-serine sulfhydrylase, EC 2.5.1.47
   O-Acetyl-L-serine + Thiosulfate → Acetate + S-Sulfo-L-cysteine  (cytosol)
   Genes: WP_008850535.1